Biosynthesis of unsaturated fatty acids - Boleophthalmus pectinirostris (great blue-spotted mudskipper)
KEGG pathway bpec01040
Organism: Boleophthalmus pectinirostris (great blue-spotted mudskipper) (Eukaryotes > Animals > Fishes > other Teleostei)
The steps and any description are KEGG's general ones. This genome's genes are matched to them by orthology.
Class: Metabolism > Lipid metabolism

## beta-Oxidation, peroxisome, VLCFA (module M00861, complete in this genome)
(1) (6Z,9Z,12Z,15Z,18Z,21Z)-Tetracosahexaenoyl-CoA => (2E,6Z,9Z,12Z,15Z,18Z,21Z)-Tetracosaheptaenoyl-CoA. (6Z,9Z,12Z,15Z,18Z,21Z)-Tetracosahexaenoyl-CoA + Oxygen <=> (2E,6Z,9Z,12Z,15Z,18Z,21Z)-Tetracosaheptaenoyl-CoA + Hydrogen peroxide (R07934, EC 1.3.3.6). Catalysed by acyl-CoA oxidase: acox1 (110166142), acox3 (110170775), 110166186, 110156769.
(2) (2E,6Z,9Z,12Z,15Z,18Z,21Z)-Tetracosaheptaenoyl-CoA => (3R,6Z,9Z,12Z,15Z,18Z,21Z)-3-Hydroxytetracosahexaenoyl-CoA. (3R,6Z,9Z,12Z,15Z,18Z,21Z)-3-Hydroxytetracosahexaenoyl-CoA <=> (2E,6Z,9Z,12Z,15Z,18Z,21Z)-Tetracosaheptaenoyl-CoA + H2O (R07935, EC 4.2.1.119). Catalysed by (3R)-3-hydroxyacyl-CoA dehydrogenase / 3a,7a,12a-trihydroxy-5b-cholest-24-enoyl-CoA hydratase / enoyl-CoA hydratase 2: hsd17b4 (110167024).
(3) (3R,6Z,9Z,12Z,15Z,18Z,21Z)-3-Hydroxytetracosahexaenoyl-CoA => (6Z,9Z,12Z,15Z,18Z,21Z)-3-Oxotetracosahexaenoyl-CoA. (3R,6Z,9Z,12Z,15Z,18Z,21Z)-3-Hydroxytetracosahexaenoyl-CoA + NAD+ <=> (6Z,9Z,12Z,15Z,18Z,21Z)-3-Oxotetracosahexaenoyl-CoA + NADH + H+ (R07936, EC 1.1.1.-). Catalysed by (3R)-3-hydroxyacyl-CoA dehydrogenase / 3a,7a,12a-trihydroxy-5b-cholest-24-enoyl-CoA hydratase / enoyl-CoA hydratase 2: hsd17b4.
(4) (6Z,9Z,12Z,15Z,18Z,21Z)-3-Oxotetracosahexaenoyl-CoA => (4Z,7Z,10Z,13Z,16Z,19Z)-Docosahexaenoyl-CoA. (4Z,7Z,10Z,13Z,16Z,19Z)-Docosahexaenoyl-CoA + Acetyl-CoA <=> CoA + (6Z,9Z,12Z,15Z,18Z,21Z)-3-Oxotetracosahexaenoyl-CoA (R07937, EC 2.3.1.16, 2.3.1.176). Catalysed by acetyl-CoA acyltransferase 1: acaa1 (110175545); sterol carrier protein 2: scp2a (110173449), 110173461.
(5) New starting compound: (6Z,9Z,12Z,15Z,18Z)-Tetracosapentaenoyl-CoA => (2E,6Z,9Z,12Z,15Z,18Z)-Tetracosahexaenoyl-CoA. (6Z,9Z,12Z,15Z,18Z)-Tetracosapentaenoyl-CoA + Oxygen <=> (2E,6Z,9Z,12Z,15Z,18Z)-Tetracosahexaenoyl-CoA + Hydrogen peroxide (R07950, EC 1.3.3.6). Catalysed by acyl-CoA oxidase: acox1, acox3, 110166186, 110156769.
(6) (2E,6Z,9Z,12Z,15Z,18Z)-Tetracosahexaenoyl-CoA => (3R,6Z,9Z,12Z,15Z,18Z)-3-Hydroxytetracosapentaenoyl-CoA. (3R,6Z,9Z,12Z,15Z,18Z)-3-Hydroxytetracosapentaenoyl-CoA <=> (2E,6Z,9Z,12Z,15Z,18Z)-Tetracosahexaenoyl-CoA + H2O (R07951, EC 4.2.1.119). Catalysed by (3R)-3-hydroxyacyl-CoA dehydrogenase / 3a,7a,12a-trihydroxy-5b-cholest-24-enoyl-CoA hydratase / enoyl-CoA hydratase 2: hsd17b4.
(7) (3R,6Z,9Z,12Z,15Z,18Z)-3-Hydroxytetracosapentaenoyl-CoA => (6Z,9Z,12Z,15Z,18Z)-3-Oxotetracosapentaenoyl-CoA. (3R,6Z,9Z,12Z,15Z,18Z)-3-Hydroxytetracosapentaenoyl-CoA + NAD+ <=> (6Z,9Z,12Z,15Z,18Z)-3-Oxotetracosapentaenoyl-CoA + NADH + H+ (R07952, EC 1.1.1.-). Catalysed by (3R)-3-hydroxyacyl-CoA dehydrogenase / 3a,7a,12a-trihydroxy-5b-cholest-24-enoyl-CoA hydratase / enoyl-CoA hydratase 2: hsd17b4.
(8) (6Z,9Z,12Z,15Z,18Z)-3-Oxotetracosapentaenoyl-CoA => (4Z,7Z,10Z,13Z,16Z)-Docosapentaenoyl-CoA. (4Z,7Z,10Z,13Z,16Z)-Docosapentaenoyl-CoA + Acetyl-CoA <=> CoA + (6Z,9Z,12Z,15Z,18Z)-3-Oxotetracosapentaenoyl-CoA (R07953, EC 2.3.1.16, 2.3.1.176). Catalysed by acetyl-CoA acyltransferase 1: acaa1; sterol carrier protein 2: scp2a, 110173461.

## Further reactions
- (4Z,7Z,10Z,13Z,16Z,19Z)-Docosahexaenoyl-CoA => (4Z,7Z,10Z,13Z,16Z,19Z)-Docosahexaenoic acid. (4Z,7Z,10Z,13Z,16Z,19Z)-Docosahexaenoyl-CoA + H2O <=> CoA + (4Z,7Z,10Z,13Z,16Z,19Z)-Docosahexaenoic acid (R08180, EC 3.1.2.2). Catalysed by acyl-coenzyme A thioesterase 1/2/4: acot20 (110164316), 110169331, 110166877, 110166886, 110171321, 110171323.
- Palmitoyl-CoA => Hexadecanoic acid. Palmitoyl-CoA + H2O <=> CoA + Hexadecanoic acid (R01274, EC 3.1.2.2). Catalysed by acyl-coenzyme A thioesterase 1/2/4: acot20, 110169331, 110166877, 110166886, 110171321, 110171323.
- Palmitoyl-CoA => 3-Oxostearoyl-CoA + CO2 + CoA. Malonyl-CoA + Palmitoyl-CoA <=> 3-Oxostearoyl-CoA + CoA + CO2 (R07758, EC 2.3.1.199). Catalysed by elongation of very long chain fatty acids protein 6: elovl6 (110153723), 110154239.
- 3-Oxostearoyl-CoA + NADPH + H+ => NADP+ + 3-Hydroxyoctadecanoyl-CoA. 3-Oxostearoyl-CoA + NADPH + H+ <=> 3-Hydroxyoctadecanoyl-CoA + NADP+ (R07759, EC 1.1.1.330). Catalysed by 17beta-estradiol 17-dehydrogenase / very-long-chain 3-oxoacyl-CoA reductase: hsd17b12a (110160324), hsd17b12b (110162559), hsd20b2 (110158370).
- 3-Hydroxyoctadecanoyl-CoA => (2E)-Octadecenoyl-CoA. 3-Hydroxyoctadecanoyl-CoA <=> (2E)-Octadecenoyl-CoA + H2O (R07760, EC 4.2.1.134). Catalysed by very-long-chain (3R)-3-hydroxyacyl-CoA dehydratase: hacd4 (110170715), 110172190, hacd2 (110156632), hacd3 (110163817), hacd1 (110170077).
- NADPH + H+ + (2E)-Octadecenoyl-CoA => Stearoyl-CoA. (2E)-Octadecenoyl-CoA + NADPH + H+ <=> Stearoyl-CoA + NADP+ (R07761, EC 1.3.1.93). Catalysed by very-long-chain enoyl-CoA reductase: tecrb (110166151), tecrl2a (110165444), 110169504.
- Stearoyl-CoA => Oleoyl-CoA. Stearoyl-CoA + 2 Ferrocytochrome b5 + Oxygen + 2 H+ <=> Oleoyl-CoA + 2 Ferricytochrome b5 + 2 H2O (R02222, EC 1.14.19.1). Catalysed by stearoyl-CoA desaturase (Delta-9 desaturase): scd (110158741).
- Oleoyl-CoA => (9Z)-Octadecenoic acid. Oleoyl-CoA + H2O <=> CoA + (9Z)-Octadecenoic acid (R08176, EC 3.1.2.2). Catalysed by acyl-coenzyme A thioesterase 1/2/4: acot20, 110169331, 110166877, 110166886, 110171321, 110171323.
- Linoleoyl-CoA => gamma-Linolenoyl-CoA. Linoleoyl-CoA + 2 Ferrocytochrome b5 + Oxygen + 2 H+ <=> gamma-Linolenoyl-CoA + 2 Ferricytochrome b5 + 2 H2O (R03814, EC 1.14.19.3). Catalysed by acyl-CoA 6-desaturase (Delta-6 desaturase): fads2 (110167702).
- gamma-Linolenoyl-CoA => (6Z,9Z,12Z)-Octadecatrienoic acid. gamma-Linolenoyl-CoA + H2O <=> CoA + (6Z,9Z,12Z)-Octadecatrienoic acid (R08181, EC 3.1.2.2). Catalysed by acyl-coenzyme A thioesterase 1/2/4: acot20, 110169331, 110166877, 110166886, 110171321, 110171323.
- Linoleoyl-CoA => Linoleate. Linoleoyl-CoA + H2O <=> CoA + Linoleate (R08177, EC 3.1.2.2). Catalysed by acyl-coenzyme A thioesterase 1/2/4: acot20, 110169331, 110166877, 110166886, 110171321, 110171323.
- (9Z,12Z,15Z)-Octadecatrienoyl-CoA => (6Z,9Z,12Z,15Z)-Octadecatetraenoyl-CoA. (9Z,12Z,15Z)-Octadecatrienoyl-CoA + 2 Ferrocytochrome b5 + Oxygen + 2 H+ <=> (6Z,9Z,12Z,15Z)-Octadecatetraenoyl-CoA + 2 Ferricytochrome b5 + 2 H2O (R07933, EC 1.14.19.3). Catalysed by acyl-CoA 6-desaturase (Delta-6 desaturase): fads2.
- (9Z,12Z,15Z)-Octadecatrienoyl-CoA => (9Z,12Z,15Z)-Octadecatrienoic acid. (9Z,12Z,15Z)-Octadecatrienoyl-CoA + H2O <=> CoA + (9Z,12Z,15Z)-Octadecatrienoic acid (R08178, EC 3.1.2.2). Catalysed by acyl-coenzyme A thioesterase 1/2/4: acot20, 110169331, 110166877, 110166886, 110171321, 110171323.
- Oleoyl-CoA => (6Z,9Z)-Octadecadienoyl-CoA. Oleoyl-CoA + 2 Ferrocytochrome b5 + Oxygen + 2 H+ <=> (6Z,9Z)-Octadecadienoyl-CoA + 2 Ferricytochrome b5 + 2 H2O (R12167, EC 1.14.19.3). Catalysed by acyl-CoA 6-desaturase (Delta-6 desaturase): fads2.
- Stearoyl-CoA => Octadecanoic acid. Stearoyl-CoA + H2O <=> CoA + Octadecanoic acid (R08174, EC 3.1.2.2). Catalysed by acyl-coenzyme A thioesterase 1/2/4: acot20, 110169331, 110166877, 110166886, 110171321, 110171323.
- Eicosanoyl-CoA => Icosanoic acid. Eicosanoyl-CoA + H2O <=> CoA + Icosanoic acid (R08175, EC 3.1.2.2). Catalysed by acyl-coenzyme A thioesterase 1/2/4: acot20, 110169331, 110166877, 110166886, 110171321, 110171323.
- (9Z,12Z,15Z,18Z,21Z)-Tetracosapentaenoyl-CoA => (6Z,9Z,12Z,15Z,18Z,21Z)-Tetracosahexaenoyl-CoA. (9Z,12Z,15Z,18Z,21Z)-Tetracosapentaenoyl-CoA + 2 Ferrocytochrome b5 + Oxygen + 2 H+ <=> (6Z,9Z,12Z,15Z,18Z,21Z)-Tetracosahexaenoyl-CoA + 2 Ferricytochrome b5 + 2 H2O (R11110, EC 1.14.19.3). Catalysed by acyl-CoA 6-desaturase (Delta-6 desaturase): fads2.
- (9Z,12Z,15Z,18Z)-Tetracosatetraenoyl-CoA => (6Z,9Z,12Z,15Z,18Z)-Tetracosapentaenoyl-CoA. (9Z,12Z,15Z,18Z)-Tetracosatetraenoyl-CoA + 2 Ferrocytochrome b5 + Oxygen + 2 H+ <=> (6Z,9Z,12Z,15Z,18Z)-Tetracosapentaenoyl-CoA + 2 Ferricytochrome b5 + 2 H2O (R11111, EC 1.14.19.3). Catalysed by acyl-CoA 6-desaturase (Delta-6 desaturase): fads2.
- Icosenoyl-CoA => (8Z,11Z)-Icosadienoyl-CoA. Icosenoyl-CoA + 2 Ferrocytochrome b5 + Oxygen + 2 H+ <=> (8Z,11Z)-Icosadienoyl-CoA + 2 Ferricytochrome b5 + 2 H2O (R12168, EC 1.14.19.3). Catalysed by acyl-CoA 6-desaturase (Delta-6 desaturase): fads2.
- (11Z,14Z,17Z)-Icosatrienoyl-CoA => (8Z,11Z,14Z,17Z)-Icosatetraenoyl-CoA. (11Z,14Z,17Z)-Icosatrienoyl-CoA + 2 Ferrocytochrome b5 + Oxygen + 2 H+ <=> (8Z,11Z,14Z,17Z)-Icosatetraenoyl-CoA + 2 Ferricytochrome b5 + 2 H2O (R12170, EC 1.14.19.3). Catalysed by acyl-CoA 6-desaturase (Delta-6 desaturase): fads2.
- (5Z,8Z,11Z,14Z,17Z)-Icosapentaenoyl-CoA => (5Z,8Z,11Z,14Z,17Z)-Icosapentaenoic acid. (5Z,8Z,11Z,14Z,17Z)-Icosapentaenoyl-CoA + H2O <=> CoA + (5Z,8Z,11Z,14Z,17Z)-Icosapentaenoic acid (R08179, EC 3.1.2.2). Catalysed by acyl-coenzyme A thioesterase 1/2/4: acot20, 110169331, 110166877, 110166886, 110171321, 110171323.
- (11Z,14Z)-Icosadienoyl-CoA => 8,11,14-Eicosatrienoyl-CoA. (11Z,14Z)-Icosadienoyl-CoA + 2 Ferrocytochrome b5 + Oxygen + 2 H+ <=> 8,11,14-Eicosatrienoyl-CoA + 2 Ferricytochrome b5 + 2 H2O (R12171, EC 1.14.19.3). Catalysed by acyl-CoA 6-desaturase (Delta-6 desaturase): fads2.
- 8,11,14-Eicosatrienoyl-CoA => Dihomo-gamma-linolenate. 8,11,14-Eicosatrienoyl-CoA + H2O <=> CoA + Dihomo-gamma-linolenate (R08182, EC 3.1.2.2). Catalysed by acyl-coenzyme A thioesterase 1/2/4: acot20, 110169331, 110166877, 110166886, 110171321, 110171323.
- Arachidonyl-CoA => Arachidonate. Arachidonyl-CoA + H2O <=> CoA + Arachidonate (R08183, EC 3.1.2.2). Catalysed by acyl-coenzyme A thioesterase 1/2/4: acot20, 110169331, 110166877, 110166886, 110171321, 110171323.
- Palmitoyl-CoA => Sapienoyl-CoA. Palmitoyl-CoA + 2 Ferrocytochrome b5 + Oxygen + 2 H+ <=> Sapienoyl-CoA + 2 Ferricytochrome b5 + 2 H2O (R12172, EC 1.14.19.3). Catalysed by acyl-CoA 6-desaturase (Delta-6 desaturase): fads2.
- Palmitoyl-CoA => Palmitoleoyl-CoA. Palmitoyl-CoA + 2 Ferrocytochrome b5 + Oxygen + 2 H+ <=> Palmitoleoyl-CoA + 2 Ferricytochrome b5 + 2 H2O (R12173, EC 1.14.19.1). Catalysed by stearoyl-CoA desaturase (Delta-9 desaturase): scd.

## Other genes on the map
- elovl1b (110167788): elongation of very long chain fatty acids protein 1-like [K10247; EC 2.3.1.199]
- elovl1a (110157633): elongation of very long chain fatty acids protein 1-like [K10247; EC 2.3.1.199]
- 110167755: elongation of very long chain fatty acids protein 4-like [K10249; EC 2.3.1.199]
- elovl4b (110166812): elongation of very long chain fatty acids protein 4-like [K10249; EC 2.3.1.199]
- elovl8a (110170367): elongation of very long chain fatty acids protein 4-like [K10249; EC 2.3.1.199]
- elovl8b (110167734): elongation of very long chain fatty acids protein 4-like [K10249; EC 2.3.1.199]
- elovl4a (110171410): elongation of very long chain fatty acids protein 4-like [K10249; EC 2.3.1.199]
- elovl5 (110157194): elongation of very long chain fatty acids protein 5 [K10244; EC 2.3.1.199]
- elovl7a (110167017): elongation of very long chain fatty acids protein 7 [K10250; EC 2.3.1.199]
- 110171280: acyl-coenzyme A amino acid N-acyltransferase 1-like [K00659; EC 2.3.1.65, 3.1.2.27, 3.1.2.2]
- 110171322: LOW QUALITY PROTEIN: bile acid-CoA:amino acid N-acyltransferase-like [K00659; EC 2.3.1.65, 3.1.2.27, 3.1.2.2]
- 110161506: bile acid-CoA:amino acid N-acyltransferase-like [K00659; EC 2.3.1.65, 3.1.2.27, 3.1.2.2]

## Compounds on the reference map, across all species
Palmitoyl-CoA; Arachidonate; Hexadecanoic acid; Stearoyl-CoA; Oleoyl-CoA; (9Z)-Octadecenoic acid; Oleoyl-[acyl-carrier protein]; Octadecanoic acid; Linoleate; Eicosanoyl-CoA; Linoleoyl-CoA; Arachidonyl-CoA; gamma-Linolenoyl-CoA; Dihomo-gamma-linolenate; 8,11,14-Eicosatrienoyl-CoA; Octadecanoyl-[acyl-carrier protein]; Hexadecanoyl-[acp]; Icosanoic acid; (6Z,9Z,12Z)-Octadecatrienoic acid; (9Z,12Z,15Z)-Octadecatrienoic acid; (5Z,8Z,11Z,14Z,17Z)-Icosapentaenoic acid; (4Z,7Z,10Z,13Z,16Z,19Z)-Docosahexaenoic acid; Docosanoic acid; Erucic acid; Tetracosanoic acid; (15Z)-Tetracosenoic acid; Linoleoyl-[acyl-carrier protein]; alpha-Linolenoyl-ACP; (9Z,12Z,15Z)-Octadecatrienoyl-CoA; (6Z,9Z,12Z,15Z)-Octadecatetraenoyl-CoA; (8Z,11Z,14Z,17Z)-Icosatetraenoyl-CoA; (5Z,8Z,11Z,14Z,17Z)-Icosapentaenoyl-CoA; (7Z,10Z,13Z,16Z,19Z)-Docosapentaenoyl-CoA; (9Z,12Z,15Z,18Z,21Z)-Tetracosapentaenoyl-CoA; (6Z,9Z,12Z,15Z,18Z,21Z)-Tetracosahexaenoyl-CoA; (4Z,7Z,10Z,13Z,16Z,19Z)-Docosahexaenoyl-CoA; (7Z,10Z,13Z,16Z)-Docosatetraenoyl-CoA; (9Z,12Z,15Z,18Z)-Tetracosatetraenoyl-CoA; (6Z,9Z,12Z,15Z,18Z)-Tetracosapentaenoyl-CoA; (4Z,7Z,10Z,13Z,16Z)-Docosapentaenoyl-CoA; (11Z,14Z,17Z)-Icosatrienoyl-CoA; (11Z,14Z)-Icosadienoyl-CoA; (7Z,10Z,13Z,16Z,19Z)-Docosapentaenoic acid; Icosatrienoic acid; Icosadienoic acid; Icosenoic acid; Adrenic acid; Docosanoyl-CoA; Tetracosanoyl-CoA; Icosenoyl-CoA; Docosenoyl-CoA; Tetracosenoyl-CoA; (13Z,16Z)-Docosadienoic acid; (13Z,16Z)-Docosadienoyl-CoA; Ximenoyl-CoA; Palmitoleoyl-CoA; Cerotoyl-CoA; Montanoyl-CoA; (6Z,9Z)-Octadecadienoyl-CoA; (8Z,11Z)-Icosadienoyl-CoA; (5Z,8Z,11Z)-Icosatrienoyl-CoA; (7Z,10Z,13Z)-Docosatrienoyl-CoA; Sapienoyl-CoA; cis-Vaccenoyl-CoA; Paullinoyl-CoA; (11Z,14Z,17Z,20Z,23Z)-Hexacosapentaenoyl-CoA; (13Z,16Z,19Z,22Z,25Z)-Octacosapentaenoyl-CoA; (8Z,11Z,14Z,17Z,20Z,23Z)-Hexacosahexaenoyl-CoA; (10Z,13Z,16Z,19Z,22Z,25Z)-Octacosahexaenoyl-CoA; (11Z,14Z,17Z,20Z)-Hexacosatetraenoyl-CoA; (13Z,16Z,19Z,22Z)-Octacosatetraenoyl-CoA; (8Z,11Z,14Z,17Z,20Z)-Hexacosapentaenoyl-CoA; (10Z,13Z,16Z,19Z,22Z)-Octacosapentaenoyl-CoA; (6Z,9Z)-Hexadecadienoyl-CoA

## Modules complete in this genome
- Fatty acid elongation in endoplasmic reticulum (M00415)
- beta-Oxidation, peroxisome, VLCFA (M00861)
